Organism: Aeromicrobium ginsengisoli. Proteins placed by automatic annotation (unreviewed entries).

Sub-pathway: (S)-allantoin from urate
Step 1 of 3: factor independent urate hydroxylase (EC 1.7.3.3). Genes: pucL (ESP70_006575, A0A5M4FK08)
  urate + O2 + H2O = 5-hydroxyisourate + H2O2 [RHEA:21368]

Pathway: urate degradation (purine metabolism) in Aeromicrobium ginsengisoli.
